Organism: Oryza australiensis

Inferred computationally, by protein orthology, from the curated rice pathway; names of forms and residue numbers follow that pathway's proteins.

Steps:

Reaction 1: glutamate synthase (NADPH)
Equation: L-Gln + 2OG + NADPH + H+ → 2 L-Glu + NADP+
Takes place in: plastid stroma
Catalyst: glutamate synthase (NADPH) [cytosol], glutamate synthase (NADPH) activity (EC 1.4.1.13)
Where:
  L-Gln = L-glutamine zwitterion
  2OG = 2-oxoglutarate(2-)
  L-Glu = L-glutamate(1-)
  glutamate synthase (NADPH) = any of Homologues of hydroxyacid oxidase 1 (LOC_OS04G53214.1), Homologues of hydroxyacid oxidase 1 (LOC_OS04G53210.1)
  Homologues of hydroxyacid oxidase 1 (LOC_OS04G53214.1) = any of AuLcomp1075571_c0_seq1, AuLcomp1043514_c0_seq1
  Homologues of hydroxyacid oxidase 1 (LOC_OS04G53210.1) = any of AuLcomp47283_c0_seq1, AuLcomp259_c1_seq1, AuLcomp47264_c0_seq1, AuLcomp98926_c0_seq3, AuLcomp561_c0_seq1, AuLcomp98926_c0_seq4

Members (8): AuLcomp1043514_c0_seq1, AuLcomp1075571_c0_seq1, AuLcomp259_c1_seq1, AuLcomp47264_c0_seq1, AuLcomp47283_c0_seq1, AuLcomp561_c0_seq1, AuLcomp98926_c0_seq3, AuLcomp98926_c0_seq4

These steps make up the pathway: Glutamate biosynthesis I
Plant Reactome R-OAU-1119596; GO: L-glutamate biosynthetic process (GO:0097054)

Part of: Amino acid biosynthesis